EMBL GEMs Chryseobacterium arachidis DSM 27619: Exchange and demand reactions
Organism: Chryseobacterium arachidis DSM 27619
176 reactions.

Boundary reactions, extracellular space, both ways: D-Glucose; H2O; 1,4-alpha-D-glucan; H+; 2-Phosphoglycolate; L-Leucine; 3 Hydroxyphenylacetic acid; 3-Oxoadipate; 4-Aminobenzoate; 4-Hydroxybenzaldehyde; 4-Hydroxy-benzyl alcohol; 4-Hydroxybenzoate; Chloride; 5-Methylthio-D-ribose; L-Arabinose; L Arabinitol; Acetaldehyde; Acetate; Phosphate; Adenosine; Inosine; Ammonium; 2-Oxoglutarate; L-Malate; D-Alanyl-D-alanine; D-Alanine; L-Glutamine; L-Threonine; L-Arginine; Cys-Gly; Maltose; Amylose (n=300 repeat units, alpha-1,4-glc); N-Acetyl-D-glucosamine(anhydrous)N-Acetylmuramic acid; D Arabinose; Fe3+; L-Lysine; Ornithine; L-Aspartate; L-Phenylalanine; Arsenite; Arsenate; Potassium; L-Proline; Cellobiose; Methanol; Butanol; Butyrate (n-C4:0); Benzoate; Calcium; Citrate; Magnesium; Mn2+; Co2+; Zinc; Succinate; Formate; Oxalate; CO2; Core oligosaccharide lipid A; Cu2+; Cu+; O2; L-Glutamate; Cytidine; Diacetyl; Deoxyadenosine; Deoxyinosine; Decanoate (n-C10:0); Deoxycytidine; Deoxyguanosine; Deoxyribose; Deoxyuridine; Phosphoethanolamine KDO(2)-lipid (A); D-Galacturonate; Ethanolamine; Ethanol; H2; Fe2+; D-Fructose; L-Fucose; Fumarate; D-Glucose 1-phosphate; Alpha-D-Galactose 1-phosphate; D-Galactose; D-Galactarate; Galactitol; Reduced glutathione; D-Glucuronate; Beta-1,3/1,4-glucan (Barley, n=6, Glc beta1->3,4 Glc); Beta-1,3/1,4-glucan (Barley, n=4, Glc beta1->3,4 Glc); Glycerol 3-phosphate; D-Glyceraldehyde; Glycolate; Glycogen (n=1500 repeat units) (glc alpha 1,4/6 glc); Glycerol; 4-Amino-4-deoxy-L-arabinose modified core oligosaccharide lipid A (G. metallireducens, variant 2); Guanosine; Oxidized glutathione; Hydrogen peroxide; Guanine; Hydrogen sulfide; Protoheme; 4-Hydroxyphenylacetate; Hypoxanthine; Hexanoate (n-C6:0); Taurine; Isobutyrate; Indole 3 acetaldehyde; L-Idonate; L-Isoleucine; Indole; Myo-Inositol; KDO(2)-lipid IV(A); Alpha L Arabinan; Lactose; L-alanine-D-glutamate; L-alanine-L-glutamate; Laminaribiose; Laminarin (n=30 repeat units, beta -1,3 glc); L-Lyxose; D-Malate; Mannotetraose; Two linked disacharide pentapeptide murein units (uncrosslinked, middle of chain); Two disacharide linked murein units, pentapeptide crosslinked tetrapeptide (A2pm->D-ala) (middle of chain); Two disacharide linked murein units, pentapeptide corsslinked tripeptide (A2pm->A2pm) (middle of chain); Three linked disacharide pentapeptide murein units (uncrosslinked, middle of chain); Three disacharide linked murein units (pentapeptide crosslinked tetrapeptide (A2pm->D-ala) tetrapeptide corsslinked tetrapeptide (A2pm->D-ala)) (middle of chain); L-Methionine; Undecaprenyl-diphospho-N-acetylmuramoyl-(N-acetylglucosamine)-L-ala-D-glu-meso-2,6-diaminopimeloyl-D-ala-D-ala; Undecaprenyl diphosphate; NMN; Nitrite; Nitrate; Uridine; (O16 antigen)x4 core oligosaccharide lipid A; Oxaloacetate; Octanoate (n-C8:0); Orotate; Phenylacetic acid; Phthiocerol dimycocerosate A (Mtb); Propionate (n-C3:0); L-Prolinylglycine; Putrescine; Pyridoxine; Pyruvate; Sulfate; Urate; L-Valine; Raffinose; Ribitol.

Boundary reactions, extracellular space, both ways: Spermidine; Urea; D-Ribose; L-Rhamnose; D-Sorbitol; Shikimate; Sulfite; Sulfur; D-tartrate; Thymidine; Thymine; Toluene; Trehalose; Thiosulfate; Tetradecenoate (n-C14:1); Undecaprenyl phosphate; Xanthosine; Xylan (12 backbone units, 3 glcur side chain); Xylan (4 backbone units, 1 glcur side chain); Xylan (8 backbone units, 2 glcur side chain); Xylotriose; D-Xylose; Xylobiose.

Boundary reactions, cytosol, leaves the system: P-Cresol; 5'-deoxyribose; Lipoate (protein bound).